D-ribose degradation in Boseongicola aestuarii

Class: Carbohydrate metabolism. Proteins placed by automatic annotation (unreviewed entries).

Sub-pathway: D-ribose 5-phosphate from beta-D-ribopyranose
Step 2 of 2: ribokinase (EC 2.7.1.15). Genes: rbsK (BOA8489_03102, A0A238J2L3)
  D-ribose + ATP = D-ribose 5-phosphate + ADP + H(+) [RHEA:13697]
